# Notch signaling pathway - Xiphophorus maculatus (southern platyfish)
KEGG pathway xma04330
Organism: Xiphophorus maculatus (southern platyfish) (Eukaryotes > Animals > Fishes > other Teleostei)
Projected from a reference pathway through KEGG orthologs, so not all of it need apply to this organism.
Class: Environmental Information Processing > Signal transduction

[Interactions and regulation (reference wiring, genes placed by orthology)]
Key: -> activation, -| inhibition, => induced expression, =| repressed expression, --- binding, -+- dissociation, ..> indirect effect, -/- lost interaction, ... state change.
rfng/mfng/lfng -> notch1a/notch2/notch3 (inhibition)
notch1a/notch2/notch3 -> dtx1 group (dtx1, dtx4a, dtx2, dtx3, 102231288 [DTX], 102233506 [DTX], 102234776 [DTX], 106700163 [DTX], 111605894 [DTX], 111605895 [DTX], 111605897 [DTX])
notch1a/notch2/notch3 is linked to rbpjb/rbpjl/102220009 [RBPSUH] via Notch intracellular domain
rbpjb/rbpjl/102220009 [RBPSUH] => hes1 group (hes1, hes4, her12, 102221827 [HES1], 102218095 [HES5], 102227374 [HES5], 102227638 [HES5], 102227893 [HES5], 102231537 [HES5], 102231804 [HES5]); hey1 group (hey1, heyl, 102232040 [HEY], 111611358 [HEY]); nrarpa
rbpjb/rbpjl/102220009 [RBPSUH] --- snw1
dlb/dld -> notch1a/notch2/notch3
jag1b group (jag1b, jag2b, 102221936 [JAG1], 102222041 [JAG2]) -> notch1a/notch2/notch3 (inhibition)
adam17b/102222153 [ADAM17] -> notch1a/notch2/notch3
numb/numbl -| notch1a/notch2/notch3
itcha/itchb -| notch1a/notch2/notch3 (ubiquitination)
the complex of aph1b + psen1/psen2 + psenen + ncstn -> notch1a/notch2/notch3
the complex of crebbpa group (crebbpa, ep300a, crebbpb, ep300b, kat2b, kat2a) + maml3/zmp:0000001236/maml1 -> rbpjb/rbpjl/102220009 [RBPSUH]
spen/si:ch1073-335m2.2 -| rbpjb/rbpjl/102220009 [RBPSUH]
the complex of hdac1/hdac2/102225350 [HDAC1_2] + ctbp1/ctbp2a/ctbp2l -| rbpjb/rbpjl/102220009 [RBPSUH]
hes1/hes4/102221827 [HES1] -| rbpjb/rbpjl/102220009 [RBPSUH]
the complex of hdac1/hdac2/102225350 [HDAC1_2] + tle2a group (tle2a, tle3, tle3a, tle2b, tle1, 102227775 [GRO]) -| rbpjb/rbpjl/102220009 [RBPSUH]
the complex of hdac1/hdac2/102225350 [HDAC1_2] + cirsr + ncor2/102225078 [NCOR2] -| rbpjb/rbpjl/102220009 [RBPSUH]
nrarpa -| rbpjb/rbpjl/102220009 [RBPSUH]

[Genes]
notch1a (102233486): neurogenic locus notch homolog protein 1-like isoform X1 [K02599]
ctbp1 (102217139): C-terminal-binding protein 1-like isoform X1 [K04496; EC 1.1.1.428]
ctbp1 (102218513): C-terminal-binding protein 1 [K04496; EC 1.1.1.428]
ctbp2a (102222623): C-terminal-binding protein 2-like isoform X1 [K04496; EC 1.1.1.428]
ctbp2l (102226960): C-terminal-binding protein 2 isoform X1 [K04496; EC 1.1.1.428]
tle2a (102217398): transducin-like enhancer protein 1 isoform X1 [K04497]
tle3 (102219256): transducin-like enhancer protein 3 isoform X5 [K04497]
tle3a (102219412): transducin-like enhancer protein 3-B isoform X4 [K04497]
tle2b (102222156): transducin-like enhancer protein 4 isoform X1 [K04497]
102227775: transducin-like enhancer protein 4 isoform X2 [K04497]
tle1 (102231652): transducin-like enhancer protein 1 isoform X1 [K04497]
crebbpa (102221134): CREB-binding protein-like isoform X1 [K04498; EC 2.3.1.48]
ep300a (102226082): histone acetyltransferase p300-like isoform X1 [K04498; EC 2.3.1.48]
crebbpb (102230576): CREB-binding protein isoform X4 [K04498; EC 2.3.1.48]
ep300b (102235592): histone acetyltransferase p300 isoform X1 [K04498; EC 2.3.1.48]
psen1 (102224517): presenilin 1 [K04505; EC 3.4.23.-]
psen2 (102228767): presenilin 2 [K04522; EC 3.4.23.-]
itcha (102222761): E3 ubiquitin-protein ligase Itchy-like isoform X1 [K05632; EC 2.3.2.26]
itchb (102233519): E3 ubiquitin-protein ligase Itchy-like isoform X1 [K05632; EC 2.3.2.26]
rfng (102219280): beta-1,3-N-acetylglucosaminyltransferase radical fringe [K05948; EC 2.4.1.222]
mfng (102225648): beta-1,3-N-acetylglucosaminyltransferase manic fringe-like [K05948; EC 2.4.1.222]
lfng (102230356): beta-1,3-N-acetylglucosaminyltransferase lunatic fringe [K05948; EC 2.4.1.222]
dlb (102218807): delta-like protein B [K06051]
dld (102230284): delta-like protein 1 [K06051]
102221936: protein jagged-1-like isoform X1 [K06052]
jag1b (102230170): protein jagged-1 [K06052]
102220009: recombining binding protein suppressor of hairless-like [K06053]
rbpjb (102224688): recombining binding protein suppressor of hairless [K06053]
rbpjl (102233883): recombining binding protein suppressor of hairless-like protein isoform X2 [K06053]
hes1 (102220497): transcription factor HES-1 [K06054]
102221827: transcription factor HES-1-like isoform X2 [K06054]
hes4 (102224196): transcription factor HES-4 isoform X2 [K06054]
102218095: transcription factor HES-5-like [K06055]
102227374: transcription factor HES-5-like [K06055]
102227638: transcription factor HES-5-like [K06055]
102227893: transcription factor HES-5-like [K06055]
her12 (102230007): transcription factor HES-5-like [K06055]
102231537: transcription factor HES-5-like [K06055]
102231804: transcription factor HES-5-like [K06055]
numb (102219336): protein numb homolog isoform X1 [K06057]
numbl (102227270): numb-like protein isoform X4 [K06057]
dtx1 (102227104): E3 ubiquitin-protein ligase DTX1 isoform X1 [K06058; EC 2.3.2.27]
dtx4a (102230390): E3 ubiquitin-protein ligase DTX4-like [K06058; EC 2.3.2.27]
102231288: E3 ubiquitin-protein ligase DTX1-like isoform X1 [K06058; EC 2.3.2.27]
102233506: E3 ubiquitin-protein ligase DTX3L-like [K06058; EC 2.3.2.27]
102234776: probable E3 ubiquitin-protein ligase DTX3 [K06058; EC 2.3.2.27]
dtx2 (102238035): probable E3 ubiquitin-protein ligase DTX2 isoform X2 [K06058; EC 2.3.2.27]
dtx3 (106699693): probable E3 ubiquitin-protein ligase DTX3 isoform X1 [K06058; EC 2.3.2.27]
106700163: uncharacterized protein LOC106700163 isoform X1 [K06058; EC 2.3.2.27]
111605894: uncharacterized protein LOC111605894 [K06058; EC 2.3.2.27]
111605895: uncharacterized protein LOC111605895 [K06058; EC 2.3.2.27]
111605897: E3 ubiquitin-protein ligase DTX3L-like [K06058; EC 2.3.2.27]
102222153: disintegrin and metalloproteinase domain-containing protein 17-like isoform X1 [K06059; EC 3.4.24.86]
adam17b (102227287): disintegrin and metalloproteinase domain-containing protein 17 [K06059; EC 3.4.24.86]
maml3 (102227605): mastermind [K06061]
zmp:0000001236 (102232692): mastermind [K06061]
maml1 (111607025): mastermind [K06061]
kat2b (102221720): histone acetyltransferase KAT2B isoform X2 [K06062; EC 2.3.1.48]
kat2a (102222338): histone acetyltransferase KAT2A [K06062; EC 2.3.1.48]
snw1 (102224593): SNW domain-containing protein 1 [K06063]
102225078: uncharacterized protein LOC102225078 [K06065]
ncor2 (102235500): nuclear receptor corepressor 2 isoform X1 [K06065]
cirsr (102235890): CBF1 interacting corepressor [K06066]
102225350: probable histone deacetylase 1-B [K06067; EC 3.5.1.98]
hdac1 (102236362): probable histone deacetylase 1-B [K06067; EC 3.5.1.98]
hdac2 (102238316): histone deacetylase 2 [K06067; EC 3.5.1.98]
psenen (102236056): presenilin enhancer 2 [K06170]
ncstn (102220927): nicastrin [K06171]
aph1b (102229895): gamma-secretase subunit APH-1 [K06172]
hey1 (102229474): hairy/enhancer-of-split related with YRPW motif protein 1 [K09091]
102232040: hairy/enhancer-of-split related with YRPW motif protein 1-like [K09091]
heyl (102235766): hairy/enhancer-of-split related with YRPW motif-like protein isoform X1 [K09091]
111611358: hairy/enhancer-of-split related with YRPW motif protein 2-like isoform X1 [K09091]
notch2 (102236471): Notch 2 [K20994]
notch3 (102217305): Notch 3 [K20995]
102222041: jagged-2 [K21635]
jag2b (102231778): jagged-2 [K21635]
si:ch1073-335m2.2 (102232126): msx2-interacting protein-like isoform X1 [K25100]
spen (102234793): msx2-interacting protein [K25100]
nrarpa (102230715): Notch-regulated ankyrin repeat-containing protein [K26480]
